EMBL GEMs Clostridium gasigenes DSM 12272: Pentose phosphate pathway
Organism: Clostridium gasigenes DSM 12272
10 reactions and 14 genes.
The model file names no subsystems; reactions are grouped by the subsystem or pathway that their identifiers have in BiGG, VMH, KEGG or MetaCyc, so a group may be only a fragment of its pathway.

reaction | equation | compartment | EC | gene rule | PMID
G6PDH2r: Glucose 6-phosphate dehydrogenase | D-Glucose 6-phosphate + NADP+ <=> 6-phospho-D-glucono-1,5-lactone + H+ + NADPH | cytosol | 1.1.1.49 | - | -
PGL: 6-phosphogluconolactonase | 6-phospho-D-glucono-1,5-lactone + H2O => 6-Phospho-D-gluconate + H+ | cytosol | 3.1.1.31 | WP_089971136.1 | -
G6PI: Glucose 6 phosphate isomerase | D-Glucose 6-phosphate <=> Beta D glucose 6 phosphate | cytosol | 5.3.1.9 | J1C67_RS04000 | -
RPI: Ribose-5-phosphate isomerase | Alpha-D-Ribose 5-phosphate <=> D-Ribulose 5-phosphate | cytosol | 5.3.1.6 | rpiB | -
RPE: Ribulose 5-phosphate 3-epimerase | D-Ribulose 5-phosphate <=> D-Xylulose 5-phosphate | cytosol | 5.1.3.1 | WP_089967916.1 | -
TKT1: Transketolase | Alpha-D-Ribose 5-phosphate + D-Xylulose 5-phosphate <=> Glyceraldehyde 3-phosphate + Sedoheptulose 7-phosphate | cytosol | 2.2.1.1 | (WP_089967171.1 and WP_089967173.1) or (WP_089967249.1 and WP_089967251.1) or (WP_089967499.1 and WP_089967502.1) | -
TALA: Transaldolase | Glyceraldehyde 3-phosphate + Sedoheptulose 7-phosphate <=> D-Erythrose 4-phosphate + D-Fructose 6-phosphate | cytosol | 2.2.1.2 | WP_089967248.1 or WP_089972784.1 | -
FBA3: Sedoheptulose 1,7-bisphosphate D-glyceraldehyde-3-phosphate-lyase | Sedoheptulose 1,7-bisphosphate <=> Dihydroxyacetone phosphate + D-Erythrose 4-phosphate | cytosol | 4.1.2.13 | - | -
TKT2: Transketolase | D-Erythrose 4-phosphate + D-Xylulose 5-phosphate <=> D-Fructose 6-phosphate + Glyceraldehyde 3-phosphate | cytosol | 2.2.1.1 | (WP_089967171.1 and WP_089967173.1) or (WP_089967249.1 and WP_089967251.1) or (WP_089967499.1 and WP_089967502.1) | -
PFK_3: Phosphofructokinase (s7p) | ATP + Sedoheptulose 7-phosphate => ADP + H+ + Sedoheptulose 1,7-bisphosphate | cytosol | 2.7.1.11 | pfkA or WP_089971754.1 | -